Organism: Lotus japonicus
Source: MapMan bin assignment (MapMan store resource 543)

Nucleoporin (1):
lotjagi3g1v0015500

Nucleoporin (1):
lotjagi3g1v0131500

Nucleoporin (2):
lotjagi5g1v0256400, lotjagi6g1v0015800

MapMan bin: Protein translocation > nucleus > nuclear pore complex (NPC) > nuclear basket
Identifier: 23.5.1.5
Parent bin: Protein translocation > nucleus > nuclear pore complex (NPC)
Child terms with annotated genes: Protein translocation > nucleus > nuclear pore complex (NPC) > nuclear basket > nucleoporin (NUP50) (1); Protein translocation > nucleus > nuclear pore complex (NPC) > nuclear basket > nucleoporin (NUA) (1); Protein translocation > nucleus > nuclear pore complex (NPC) > nuclear basket > nucleoporin (NUP1/NUP136) (2)
